Betaine biosynthesis via choline pathway in Fusarium anthophilum

Class: Amine and polyamine biosynthesis. Proteins placed by automatic annotation (unreviewed entries).

Sub-pathway: betaine aldehyde from choline (monooxygenase route)
Step 1 of 1: choline monooxygenase (EC 1.14.15.7). Genes: FANTH_13134 (A0A8H4YPT0), FANTH_6914 (A0A8H4ZG05), FANTH_6357 (A0A8H4ZKR1), FANTH_4154 (A0A8H4ZR83), FANTH_2386 (A0A8H4ZTG0), FANTH_2428 (A0A8H4ZTT6), FANTH_1388 (A0A8H4ZWV4)
  choline + 2 reduced [2Fe-2S]-[ferredoxin] + O2 + 2 H(+) = betaine aldehyde hydrate + 2 oxidized [2Fe-2S]-[ferredoxin] + H2O [RHEA:17769]
